vernolate biosynthesis I

Organism: Panicum virgatum
Source: SwitchgrassCyc enzyme list, placed on PMN pathways by enzyme name (computationally predicted pathway/genome database)

Identifier: PWY-6014
Synonyms: vernolic acid biosynthesis I
Pathway class: Vernolate Biosynthesis
Linked pathways: a [glycerolipid]-linoleate -> linoleate biosynthesis I (plants)
Evidence in the reference record: computational

Summary (from the reference record of this pathway):
Vernolic acid is an unusual fatty acid containing an epoxy bond. It was found in high concentration in seed oils of the Vernonia sp, Crepis palaestina as well as Euphorbia lagascae (from 60 up to 75%). Epoxy fatty acids are widely used as plastisizers. Divergent classes of enzymes have been reported to catalyze the synthesis of vernolic acid from linoleic acid. In developing seeds of Euphorbia lagascae, the epoxidation reaction can be catalyzed by a cytochrome P450 which acts on linoleic acid bound to phosphatidylcholine [PMID 8489257] as well as on free linoleic acids [PMID 8267615]. A peroxygenase was also reported in this plant to epoxidize free linoleic acid to vernolic acid [PMID 8267615]. In contrast, in Crepis palaestina, a fatty acid desaturase-like enzyme is involved [PMID 9572738].

Reaction steps:
1. a [glycerolipid]-linoleate + 2 ferrocytochrome b5 + dioxygen + 2 H+ => a [glycerolipid]-vernolate + 2 ferricytochrome b5 + H2O (EC 1.14.18; RXN-9703)
   enzyme: linoleate 12-epoxygenase, encoded by Pavir.7KG124300, Pavir.7KG383700, Pavir.4KG182220, Pavir.4KG404700, Pavir.6NG041000, Pavir.6NG184000, Pavir.1NG004700, Pavir.2KG504200, Pavir.5NG071900, Pavir.9KG137585, Pavir.6KG057800, Pavir.3KG208041, Pavir.1KG201300, Pavir.7NG214500, Pavir.5KG096974, Pavir.2NG551600, Pavir.9NG248200, Pavir.4NG293800

Genes (18): Pavir.7KG124300, Pavir.7KG383700, Pavir.4KG182220, Pavir.4KG404700, Pavir.6NG041000, Pavir.6NG184000, Pavir.1NG004700, Pavir.2KG504200, Pavir.5NG071900, Pavir.9KG137585, Pavir.6KG057800, Pavir.3KG208041, Pavir.1KG201300, Pavir.7NG214500, Pavir.5KG096974, Pavir.2NG551600, Pavir.9NG248200, Pavir.4NG293800
